Organism: Moniliophthora roreri MCA 2997. Proteins placed by automatic annotation (unreviewed entries).

Sub-pathway: L-serine from 3-phospho-D-glycerate
Step 2 of 3: phosphoserine transaminase (EC 2.6.1.52). Genes: Moror_6477 (V2YYW7)
  O-phospho-L-serine + 2-oxoglutarate = 3-phosphooxypyruvate + L-glutamate [RHEA:14329]
  4-(phosphooxy)-L-threonine + 2-oxoglutarate = (R)-3-hydroxy-2-oxo-4-phosphooxybutanoate + L-glutamate [RHEA:16573]

Pathway: L-serine biosynthesis (amino-acid biosynthesis) in Moniliophthora roreri MCA 2997.
